A KEGG organism pathway
Organism: Anaerotignum sp. MB30-C6 (Prokaryotes > Bacteria > Clostridia > Anaerotignum)
The steps and any description are KEGG's general ones. This genome's genes are matched to them by orthology.

## Reactions
  Dihydropteroate => Dihydrofolate. ATP + Dihydropteroate + L-Glutamate <=> ADP + Orthophosphate + Dihydrofolate (R02237, EC 6.3.2.12, 6.3.2.17). Catalysed by dihydrofolate synthase / folylpolyglutamate synthase: RBQ60_06010.
  Dihydrofolate <=> Tetrahydrofolate. Tetrahydrofolate + NAD+ <=> Dihydrofolate + NADH + H+ (R00936, EC 1.5.1.3). Catalysed by dihydrofolate reductase: RBQ60_00980.
  Dihydrofolate <=> Tetrahydrofolate. Tetrahydrofolate + NADP+ <=> Dihydrofolate + NADPH + H+ (R00939, EC 1.5.1.3). Catalysed by dihydrofolate reductase: RBQ60_00980.
  GTP => 2,5-Diamino-6-(5-phospho-D-ribosylamino)pyrimidin-4(3H)-one. GTP + 4 H2O <=> Formate + 2,5-Diamino-6-(5-phospho-D-ribosylamino)pyrimidin-4(3H)-one + 2 Orthophosphate (R00425, EC 3.5.4.25). Catalysed by 3,4-dihydroxy 2-butanone 4-phosphate synthase / GTP cyclohydrolase II: RBQ60_13720.
  4-(beta-D-Ribofuranosyl)aniline 5'-phosphate + 6-Hydroxymethyl-7,8-dihydropterin diphosphate => N-[(7,8-Dihydropterin-6-yl)methyl]-4-(beta-D-ribofuranosyl)aniline 5'-phosphate. 6-Hydroxymethyl-7,8-dihydropterin diphosphate + 4-(beta-D-Ribofuranosyl)aniline 5'-phosphate <=> N-[(7,8-Dihydropterin-6-yl)methyl]-4-(beta-D-ribofuranosyl)aniline 5'-phosphate + Diphosphate (R10339, EC 2.5.1.105). Catalysed by 7,8-dihydropterin-6-yl-methyl-4-(beta-D-ribofuranosyl)aminobenzene 5'-phosphate synthase: RBQ60_07160, RBQ60_13685.
  Dihydrofolate <=> Folate. Dihydrofolate + NAD+ <=> Folate + NADH + H+ (R02235, EC 1.5.1.3). Catalysed by dihydrofolate reductase: RBQ60_00980.
  Folate => Tetrahydrofolate. Tetrahydrofolate + 2 NAD+ <=> Folate + 2 NADH + 2 H+ (R00937, EC 1.5.1.3). Catalysed by dihydrofolate reductase: RBQ60_00980.
  Tetrahydrofolate <=> THF-L-glutamate. ATP + Tetrahydrofolate + L-Glutamate <=> ADP + Orthophosphate + THF-L-glutamate (R00942, EC 6.3.2.17). Catalysed by dihydrofolate synthase / folylpolyglutamate synthase: RBQ60_06010.
  Folate => Tetrahydrofolate. Tetrahydrofolate + 2 NADP+ <=> Folate + 2 NADPH + 2 H+ (R00940, EC 1.5.1.3). Catalysed by dihydrofolate reductase: RBQ60_00980.
  Dihydrofolate <=> Folate. Dihydrofolate + NADP+ <=> Folate + NADPH + H+ (R02236, EC 1.5.1.3). Catalysed by dihydrofolate reductase: RBQ60_00980.
  7,8-Dihydrobiopterin => Tetrahydrobiopterin. Tetrahydrobiopterin + NADP+ <=> 7,8-Dihydrobiopterin + NADPH + H+ (R11765, EC 1.5.1.3). Catalysed by dihydrofolate reductase: RBQ60_00980.
  Molybdoenzyme molybdenum cofactor => Cytidylyl molybdenum cofactor. Molybdoenzyme molybdenum cofactor + CTP <=> Cytidylyl molybdenum cofactor + Diphosphate (R11582, EC 2.7.7.76). Catalysed by molybdenum cofactor cytidylyltransferase: RBQ60_08895.
  THF-polyglutamate <=> THF-polyglutamate. ATP + THF-polyglutamate(n) + L-Glutamate <=> ADP + Orthophosphate + THF-polyglutamate(n+1) (R04241, EC 6.3.2.17). Catalysed by dihydrofolate synthase / folylpolyglutamate synthase: RBQ60_06010.

## Compounds on the reference map, across all species
GTP; Tetrahydrofolate; 5-Phospho-alpha-D-ribose 1-diphosphate; 4-Hydroxybenzoate; Chorismate; Glycolaldehyde; Dihydrobiopterin; Tetrahydrobiopterin; Dihydrofolate; Folate; 4-Aminobenzoate; Sepiapterin; Dihydropteroate; 5,6,7,8-Tetrahydromethanopterin; 6-(Hydroxymethyl)-7,8-dihydropterin; 2,5-Diamino-6-(5-phospho-D-ribosylamino)pyrimidin-4(3H)-one; Pyrimidodiazepine; 7,8-Dihydrobiopterin; THF-polyglutamate; 6-Pyruvoyltetrahydropterin; 6-Lactoyl-5,6,7,8-tetrahydropterin; 6-Hydroxymethyl-7,8-dihydropterin diphosphate; 7,8-Dihydroneopterin; 7,8-Dihydroneopterin 3'-triphosphate; Formamidopyrimidine nucleoside triphosphate; 2,5-Diaminopyrimidine nucleoside triphosphate; Molybdopterin; Dihydroneopterin phosphate; Neopterin; 7,8-Dihydromethanopterin; 2,5-Diamino-6-(5'-triphosphoryl-3',4'-trihydroxy-2'-oxopentyl)-amino-4-oxopyrimidine; Biopterin; THF-L-glutamate; 4-Amino-4-deoxychorismate; 4a-Hydroxytetrahydrobiopterin; 7-Cyano-7-carbaguanine; 7-Aminomethyl-7-carbaguanine; Molybdoenzyme molybdenum cofactor; Precursor Z; Tetrahydrosarcinapterin; Adenylated molybdopterin; Guanylyl molybdenum cofactor; 6-Carboxy-5,6,7,8-tetrahydropterin; 7-Carboxy-7-carbaguanine; L-threo-Tetrahydrobiopterin; 4-(beta-D-Ribofuranosyl)aniline 5'-phosphate; N-[(7,8-Dihydropterin-6-yl)methyl]-4-(beta-D-ribofuranosyl)aniline 5'-phosphate; 7,8-Dihydroneopterin 2'-phosphate; 7,8-Dihydroneopterin 2',3'-cyclic phosphate; 5,6,7,8-Tetrahydromonapterin; 7,8-Dihydromonapterin; 7,8-Dihydroxanthopterin; 7,8-Dihydromonapterin 3'-triphosphate; 4-(beta-D-Ribofuranosyl)phenol 5'-phosphate; (8S)-3',8-Cyclo-7,8-dihydroguanosine 5'-triphosphate; Cytidylyl molybdenum cofactor; Thio-molybdenum cofactor; 6-(1'-Hydroxy-2'-oxopropyl)-tetrahydropterin

This pathway is Folate biosynthesis - Anaerotignum sp. MB30-C6.
KEGG pathway anv00790
Class: Metabolism > Metabolism of cofactors and vitamins

## Related pathways
  Purine metabolism; Phenylalanine, tyrosine and tryptophan biosynthesis; One carbon pool by folate; Methane metabolism
